Sphingolipid metabolism in Terrapene triunguis

Class: Lipid metabolism. Proteins placed by automatic annotation (unreviewed entries).

Member: sphingomyelin phosphodiesterase (EC 3.1.4.12). Genes: SMPD3 (A0A674I402)
  a sphingomyelin + H2O = phosphocholine + an N-acylsphing-4-enine + H(+) [RHEA:19253]
  an N-(acyl)-sphingosylphosphocholine + H2O = an N-acyl-sphingoid base + phosphocholine + H(+) [RHEA:45300]
  1-O-octadecyl-sn-glycero-3-phosphocholine + H2O = 1-O-octadecyl-sn-glycerol + phosphocholine + H(+) [RHEA:39923]
  a sphingosylphosphocholine + H2O = a sphingoid base + phosphocholine + H(+) [RHEA:45296]
  1-hexadecanoyl-sn-glycero-3-phosphocholine + H2O = 1-hexadecanoyl-sn-glycerol + phosphocholine + H(+) [RHEA:41119]
  N-(hexadecanoyl)-sphing-4-enine-1-phosphocholine + H2O = N-hexadecanoylsphing-4-enine + phosphocholine + H(+) [RHEA:45644]
  N-(15Z-tetracosenoyl)sphing-4-enine-1-phosphocholine + H2O = N-(15Z-tetracosenoyl)-sphing-4-enine + phosphocholine + H(+) [RHEA:45320]
  N-(tetracosanoyl)-sphing-4-enine-1-phosphocholine + H2O = N-tetracosanoyl-sphing-4-enine + phosphocholine + H(+) [RHEA:45324]
Member: ceramidase (EC 3.5.1.23). Genes: ENSTMTG00000002321.1 (A0A674I342), ACER2 (A0A674JVZ7), ACER1 (A0A674KER2)
  an N-acylsphing-4-enine + H2O = sphing-4-enine + a fatty acid [RHEA:20856]
  N-(9Z-octadecenoyl)-sphing-4-enine + H2O = sphing-4-enine + (9Z)-octadecenoate [RHEA:41299]
  an N-acylsphinganine + H2O = sphinganine + a fatty acid [RHEA:33551]
Member. Genes: CERS3 (A0A674IEC6), CERS2 (A0A674IML6), CERS5 (A0A674JRG0), ENSTMTG00000020643.1 (A0A674K3T8), CERS4 (A0A674K620), CERS6 (A0A674KGP6)
  sphinganine + octadecanoyl-CoA = N-(octadecanoyl)-sphinganine + CoA + H(+) [RHEA:36547]
Member. Genes: LOC112117240 (A0A674K5J1)
  UDP-alpha-D-xylose + an N-acylsphing-4-enine = a beta-D-xylosyl-(1<->1')-N-acylsphing-4-enine + UDP + H(+) [RHEA:70243]
  N-(9Z-octadecenoyl)-sphing-4-enine + UDP-alpha-D-xylose = beta-D-xylosyl-(1<->1')-N-(9Z-octadecenoyl)-sphing-4-enine + UDP + H(+) [RHEA:70247]
Member. Genes: LOC112117240 (A0A674JHR3), ENSTMTG00000020937.1 (A0A674K5K2)
  N-(9Z-octadecenoyl)-sphing-4-enine + UDP-alpha-D-xylose = beta-D-xylosyl-(1<->1')-N-(9Z-octadecenoyl)-sphing-4-enine + UDP + H(+) [RHEA:70247]
  UDP-alpha-D-xylose + an N-acylsphing-4-enine = a beta-D-xylosyl-(1<->1')-N-acylsphing-4-enine + UDP + H(+) [RHEA:70243]
Other members. Genes: SPTSSA (A0A674IXY2)
